EMBL GEMs Marinobacter salinus Hb8: Cofactor and Prosthetic Group Biosynthesis
Organism: Marinobacter salinus Hb8
128 reactions and 128 genes.
The model file names no subsystems; reactions are grouped by the subsystem or pathway that their identifiers have in BiGG, VMH, KEGG or MetaCyc, so a group may be only a fragment of its pathway.

1. 4-aminobenzoate synthase, EC 4.1.3.38
   4-amino-4-deoxychorismate -> 4-Aminobenzoate + H+ + Pyruvate  (cytosol)
   Genes: WP_070966035.1 or WP_083329277.1

2. Dihydropteroate synthase, EC 2.5.1.15
   4-Aminobenzoate + 6-hydroxymethyl-dihydropterin pyrophosphate -> Dihydropteroate + Diphosphate  (cytosol)
   Genes: WP_070973221.1

3. Dihydrofolate synthase, EC 6.3.2.17
   ATP + Dihydropteroate + L-Glutamate -> ADP + 7,8-Dihydrofolate + H+ + Phosphate  (cytosol)
   Genes: WP_070966784.1

4. Dihydrofolate reductase, EC 1.5.1.3
   7,8-Dihydrofolate + H+ + NADPH <-> NADP+ + 5,6,7,8-Tetrahydrofolate  (cytosol)
   Genes: WP_070970013.1 or WP_070971957.1

5. 1-deoxy-D-xylulose 5-phosphate synthase, EC 2.2.1.7
   Glyceraldehyde 3-phosphate + H+ + Pyruvate -> CO2 + 1-deoxy-D-xylulose 5-phosphate  (cytosol)
   Genes: WP_070970032.1

6. 1-deoxy-D-xylulose reductoisomerase, EC 1.1.1.267
   1-deoxy-D-xylulose 5-phosphate + H+ + NADPH -> 2-C-methyl-D-erythritol 4-phosphate + NADP+  (cytosol)
   Genes: WP_070968542.1

7. 2-C-methyl-D-erythritol 4-phosphate cytidylyltransferase, EC 2.7.7.60
   2-C-methyl-D-erythritol 4-phosphate + CTP + H+ -> 4-(cytidine 5'-diphospho)-2-C-methyl-D-erythritol + Diphosphate  (cytosol)
   Genes: WP_070968318.1

8. 4-(cytidine 5'-diphospho)-2-C-methyl-D-erythritol kinase, EC 2.7.1.148
   4-(cytidine 5'-diphospho)-2-C-methyl-D-erythritol + ATP -> 2-phospho-4-(cytidine 5'-diphospho)-2-C-methyl-D-erythritol + ADP + H+  (cytosol)
   Genes: WP_070969605.1

9. 2-C-methyl-D-erythritol 2,4-cyclodiphosphate synthase, EC 4.6.1.12
   2-phospho-4-(cytidine 5'-diphospho)-2-C-methyl-D-erythritol -> 2-C-methyl-D-erythritol 2,4-cyclodiphosphate + CMP  (cytosol)
   Genes: WP_070968315.1

10. 2C-methyl-D-erythritol 2,4 cyclodiphosphate dehydratase
   2-C-methyl-D-erythritol 2,4-cyclodiphosphate + NADH -> 1-hydroxy-2-methyl-2-(E)-butenyl 4-diphosphate + H2O + NAD+  (cytosol)
   Genes: WP_070971082.1

11. 1-hydroxy-2-methyl-2-(E)-butenyl 4-diphosphate reductase (dmpp), EC 1.17.1.2
   H+ + 1-hydroxy-2-methyl-2-(E)-butenyl 4-diphosphate + NADH -> Dimethylallyl diphosphate + H2O + NAD+  (cytosol)
   Genes: WP_070968000.1

12. Dimethylallyltranstransferase, EC 2.5.1.1
   Dimethylallyl diphosphate + Isopentenyl diphosphate -> Geranyl diphosphate + Diphosphate  (cytosol)
   Genes: WP_070970028.1

13. Geranyltranstransferase, EC 2.5.1.10
   Geranyl diphosphate + Isopentenyl diphosphate -> Farnesyl diphosphate + Diphosphate  (cytosol)
   Genes: WP_070970028.1

14. Heme O synthase, EC 2.5.1.-
   Farnesyl diphosphate + H2O + Protoheme -> Heme O + Diphosphate  (cytosol)
   Genes: WP_070971832.1

15. Octaprenyl pyrophosphate synthase, EC 2.5.1.90
   Farnesyl diphosphate + 5 Isopentenyl diphosphate -> All-trans-Octaprenyl diphosphate + 5 Diphosphate  (cytosol)
   Genes: WP_070970226.1

16. 1,4-dihydroxy-2-naphthoate octaprenyltransferase
   1,4-Dihydroxy-2-naphthoate + All-trans-Octaprenyl diphosphate -> 2-Demethylmenaquinone 8 + CO2 + H+ + Diphosphate  (cytosol)

17. S-adenosylmethione:2-demethylmenaquinone methyltransferase
   2-Demethylmenaquinone 8 + S-Adenosyl-L-methionine -> S-Adenosyl-L-homocysteine + H+ + Menaquinone 8  (cytosol)
   Genes: WP_070965992.1 or WP_070973044.1

18. Hydroxybenzoate octaprenyltransferase, EC 2.5.1.39
   4-Hydroxybenzoate + All-trans-Octaprenyl diphosphate -> 3-Octaprenyl-4-hydroxybenzoate + Diphosphate  (cytosol)
   Genes: WP_083329249.1

19. Octaprenyl-hydroxybenzoate decarboxylase, EC 4.1.1.98
   3-Octaprenyl-4-hydroxybenzoate + H+ -> 2-Octaprenylphenol + CO2  (cytosol)
   Genes: WP_070970872.1

20. 2-Octaprenylphenol hydroxylase
   2-Octaprenylphenol + 0.5 O2 -> 2-Octaprenyl-6-hydroxyphenol  (cytosol)
   Genes: WP_070973039.1

21. Undecaprenyl diphosphate synthase, EC 2.5.1, 2.5.1.31, 2.5.1.
   Farnesyl diphosphate + 8 Isopentenyl diphosphate -> 8 Diphosphate + Undecaprenyl diphosphate  (cytosol)
   Genes: WP_070973615.1

22. 1-hydroxy-2-methyl-2-(E)-butenyl 4-diphosphate reductase (ipdp), EC 1.17.1.2
   H+ + 1-hydroxy-2-methyl-2-(E)-butenyl 4-diphosphate + NADH -> H2O + Isopentenyl diphosphate + NAD+  (cytosol)
   Genes: WP_070968000.1 or WP_070970196.1

23. Pyridoxine 5'-phosphate synthase
   1-deoxy-D-xylulose 5-phosphate + NAD+ + O-Phospho-4-hydroxy-L-threonine -> CO2 + H+ + 2 H2O + NADH + Pyridoxine 5'-phosphate + Phosphate  (cytosol)
   Genes: WP_070969392.1 and WP_070972889.1

24. Pyridoxine 5'-phosphate oxidase, EC 1.4.3.5
   O2 + Pyridoxine 5'-phosphate -> Hydrogen peroxide + Pyridoxal 5'-phosphate  (cytosol)
   Genes: WP_070965280.1 or WP_070971616.1

25. D-alanine transaminase
   D-Alanine + Pyridoxal 5'-phosphate -> Pyridoxamine 5'-phosphate + Pyruvate  (cytosol)
   Genes: WP_070970255.1 or WP_070973637.1 or (WP_070970255.1 and WP_070973637.1)

26. Pyridoxamine 5'-phosphate oxidase, EC 1.4.3.5
   H2O + O2 + Pyridoxamine 5'-phosphate -> Hydrogen peroxide + Ammonium + Pyridoxal 5'-phosphate  (cytosol)
   Genes: WP_070965280.1 or WP_070971616.1

27. Alanine transaminase
   L-Alanine + Pyridoxal 5'-phosphate -> Pyridoxamine 5'-phosphate + Pyruvate  (cytosol)
   Genes: WP_070970255.1 or WP_070973637.1 or (WP_070970255.1 and WP_070973637.1)

28. Thiazole phosphate synthesis
   ATP + L-Cysteine + 1-deoxy-D-xylulose 5-phosphate + L-Tyrosine -> 4-Methyl-5-(2-phosphoethyl)-thiazole + L-Alanine + AMP + CO2 + H+ + H2O + Diphosphate + 4-Hydroxy-benzyl alcohol  (cytosol)
   Genes: WP_070970241.1

29. Thiamine-phosphate diphosphorylase, EC 2.5.1.3
   2-Methyl-4-amino-5-hydroxymethylpyrimidine diphosphate + 4-Methyl-5-(2-phosphoethyl)-thiazole + H+ -> Diphosphate + Thiamin monophosphate  (cytosol)
   Genes: WP_070970599.1

30. Thiamine-phosphate kinase, EC 2.7.4.16
   ATP + Thiamin monophosphate -> ADP + Thiamine diphosphate  (cytosol)
   Genes: WP_070970241.1 or WP_070972664.1

31. Thiamin pyrophosphatase, EC 3.6.1.15
   H2O + Thiamine diphosphate -> H+ + Phosphate + Thiamin monophosphate  (cytosol)
   Genes: WP_070966323.1

32. Thiazole phosphate synthesis
   ATP + Dehydroglycine + 1-deoxy-D-xylulose 5-phosphate + H+ + IscS with bound sulfur + NADPH -> 4-Methyl-5-(2-phosphoethyl)-thiazole + AMP + CO2 + 2 H2O + IscS sulfur acceptor protein + NADP+ + Diphosphate  (cytosol)

33. ISC Cysteine desulfuration
   L-Cysteine + IscS sulfur acceptor protein -> L-Alanine + IscS with bound sulfur  (cytosol)
   Genes: WP_070967736.1

34. MoaD sulfuration (nadh, assumed)
   IscS with bound sulfur + MoaD Protein with bound AMP + NADH -> AMP + IscS sulfur acceptor protein + MoaD Protein with thiocarboxylate + NAD+  (cytosol)
   Genes: WP_070967736.1 and WP_070970884.1

35. Molybdopterin synthase
   Cyclic pyranopterin monophosphate + Cu2+ + 2 MoaD Protein with thiocarboxylate -> 5 H+ + 2 MoaD Protein with carboxylate + Molybdopterin  (cytosol)
   Genes: WP_070970884.1 and WP_070970886.1

36. Molybdopterin synthase sulfurylase
   ATP + H+ + MoaD Protein with carboxylate -> MoaD Protein with bound AMP + Diphosphate  (cytosol)
   Genes: WP_070969588.1

37. Molybdopterin adenylyltransferase, EC 2.7.7.75
   ATP + H+ + Molybdopterin -> Adenylated molybdopterin + Diphosphate  (cytosol)
   Genes: WP_070970878.1

38. Bis-molybdenum cofactor synthase
   Molybdenum cofactor + Adenylated molybdopterin -> AMP + Bis-molybdenum cofactor + Cu2+  (cytosol)
   Genes: WP_070970881.1

39. Bis-molybdopterin guanine dinucleotide synthase (single GDP)
   Bis-molybdenum cofactor + GTP + H+ -> Bis-molybdopterin mono-guanine dinucleotide + Diphosphate  (cytosol)
   Genes: WP_070970993.1 or WP_070970995.1 or WP_070970996.1 or (WP_070970995.1 and WP_070970996.1)

40. Bis-molybdopterin guanine dinucleotide synthase
   Bis-molybdopterin mono-guanine dinucleotide + GTP + H+ -> Bis-molybdopterin guanine dinucleotide + Diphosphate  (cytosol)
   Genes: WP_070970993.1 or WP_070970995.1 or WP_070970996.1 or (WP_070970995.1 and WP_070970996.1)

41. Molybdenum cofactor synthase
   2 H+ + Molybdate + Adenylated molybdopterin -> AMP + Cu2+ + H2O + Molybdenum cofactor  (cytosol)
   Genes: WP_070970881.1

42. S-adenosylmethione:2-demthylmenaquinole methyltransferase (menaquinone 8), EC 2.1.1.163
   2-Demethylmenaquinol 8 + S-Adenosyl-L-methionine -> S-Adenosyl-L-homocysteine + H+ + Menaquinol 8  (cytosol)
   Genes: WP_070967018.1 or WP_070973044.1

43. 4-amino-2-methyl-5-phosphomethylpyrimidine synthetase
   5-amino-1-(5-phospho-D-ribosyl)imidazole + H2O + NAD+ -> 4-Amino-2-methyl-5-phosphomethylpyrimidine + 2 Formate + 3 H+ + NADH  (cytosol)
   Genes: WP_099092556.1

44. Phosphomethylpyrimidine kinase, EC 2.7.4.7
   4-Amino-2-methyl-5-phosphomethylpyrimidine + ATP -> 2-Methyl-4-amino-5-hydroxymethylpyrimidine diphosphate + ADP  (cytosol)
   Genes: WP_070970599.1 or WP_083329314.1

45. 2-Methyl-4-amino-5-hydroxymethylpyrimidine diphosphatase
   2-Methyl-4-amino-5-hydroxymethylpyrimidine diphosphate + H2O -> 4-Amino-2-methyl-5-phosphomethylpyrimidine + H+ + Phosphate  (cytosol)
   Genes: WP_070966323.1

46. Aspartate 1-decarboxylase, EC 4.1.1.15
   L-Aspartate + H+ -> Beta-Alanine + CO2  (cytosol)
   Genes: WP_070972774.1

47. Pantothenate synthase, EC 6.3.2.1
   Beta-Alanine + ATP + (R)-Pantoate -> AMP + H+ + (R)-Pantothenate + Diphosphate  (cytosol)
   Genes: WP_070970648.1

48. Pantothenate kinase, EC 2.7.1.33
   ATP + (R)-Pantothenate -> D-4'-Phosphopantothenate + ADP + H+  (cytosol)
   Genes: WP_070970569.1

49. Phosphopantothenate-cysteine ligase, EC 6.3.2.5
   D-4'-Phosphopantothenate + CTP + L-Cysteine -> N-((R)-4-Phosphopantothenoyl)-L-cysteine + CMP + H+ + Diphosphate  (cytosol)
   Genes: WP_070972813.1

50. Phosphopantothenoylcysteine decarboxylase, EC 4.1.1.36
   N-((R)-4-Phosphopantothenoyl)-L-cysteine + H+ -> CO2 + Pantetheine 4'-phosphate  (cytosol)
   Genes: WP_070972813.1

51. Pantetheine-phosphate adenylyltransferase, EC 2.7.7.3
   ATP + H+ + Pantetheine 4'-phosphate -> Dephospho-CoA + Diphosphate  (cytosol)
   Genes: WP_070972792.1

52. Dephospho-CoA kinase, EC 2.7.1.24
   ATP + Dephospho-CoA -> ADP + CoA + H+  (cytosol)
   Genes: WP_070965506.1

53. L-aspartate oxidase, EC 1.4.3.16
   L-Aspartate + O2 -> H+ + Hydrogen peroxide + Iminoaspartate  (cytosol)
   Genes: WP_070969424.1

54. Quinolinate synthase, EC 2.5.1.72
   Dihydroxyacetone phosphate + Iminoaspartate -> 2 H2O + Phosphate + Quinolinate  (cytosol)
   Genes: WP_070966496.1

55. Nicotinate-nucleotide diphosphorylase (carboxylating), EC 2.4.2.19
   2 H+ + 5-Phospho-alpha-D-ribose 1-diphosphate + Quinolinate -> CO2 + Nicotinate D-ribonucleotide + Diphosphate  (cytosol)
   Genes: WP_070968242.1

56. Biotin synthase (ala-L producing)
   L-Cysteine + Dethiobiotin -> L-Alanine + Biotin + 2 H+  (cytosol)
   Genes: WP_070965321.1

57. Biotin synthase, EC 2.8.1.6
   Dethiobiotin + 2 Sulfur <-> Biotin + Hydrogen sulfide  (cytosol)

58. Biotin synthase, EC 2.8.1.6
   S-Adenosyl-L-methionine + Dethiobiotin + Sulfur -> Biotin + 5'-Deoxyadenosine + H+ + L-Methionine  (cytosol)
   Genes: WP_070965321.1

59. 5'-deoxyadenosine nuclosidase
   5'-Deoxyadenosine + H2O -> 5'-deoxyribose + Adenine  (cytosol)

60. Chorismate pyruvate lyase, EC 4.1.3.40
   Chorismate -> 4-Hydroxybenzoate + Pyruvate  (cytosol)
   Genes: WP_070972758.1

61. Cyclic pyranopterin monophosphate synthase, EC 4.1.99.18
   GTP + H2O -> Cyclic pyranopterin monophosphate + Diphosphate  (cytosol)
   Genes: WP_070970040.1 and WP_099092601.1

62. 3,4-Dihydroxy-2-butanone-4-phosphate synthase, EC 4.1.99.12
   D-Ribulose 5-phosphate -> 3,4-dihydroxy-2-butanone 4-phosphate + Formate + H+  (cytosol)
   Genes: WP_070970247.1

63. Riboflavin synthase, EC 2.5.1.78
   4-(1-D-Ribitylamino)-5-aminouracil + 3,4-dihydroxy-2-butanone 4-phosphate -> 6,7-Dimethyl-8-(1-D-ribityl)lumazine + 2 H2O + Phosphate  (cytosol)
   Genes: WP_070970244.1 or WP_070973525.1

64. Riboflavin synthase, EC 2.5.1.9
   2 6,7-Dimethyl-8-(1-D-ribityl)lumazine -> 4-(1-D-Ribitylamino)-5-aminouracil + Riboflavin  (cytosol)

65. Riboflavin kinase, EC 2.7.1.26
   ATP + Riboflavin -> ADP + FMN + H+  (cytosol)
   Genes: WP_070970209.1

66. FMN adenylyltransferase, EC 2.7.7.2
   ATP + FMN + H+ -> FAD + Diphosphate  (cytosol)
   Genes: WP_070970209.1

67. FMN reductase, EC 1.5.1.42
   FMN + H+ + NADH -> Reduced FMN + NAD+  (cytosol)
   Genes: WP_070970869.1 or WP_070972312.1

68. Erythrose 4-phosphate dehydrogenase, EC 1.2.1.72
   D-Erythrose 4-phosphate + H2O + NAD+ <-> 4-Phospho-D-erythronate + 2 H+ + NADH  (cytosol)
   Genes: WP_070964413.1 or WP_070972680.1

69. Erythronate 4-phosphate (4per) dehydrogenase, EC 1.1.1.290
   4-Phospho-D-erythronate + NAD+ <-> H+ + NADH + 2-Oxo-3-hydroxy-4-phosphobutanoate  (cytosol)
   Genes: WP_070973541.1

70. O-Phospho-4-hydroxy-L-threonine:2-oxoglutarate aminotransferase, EC 2.6.1.52
   L-Glutamate + 2-Oxo-3-hydroxy-4-phosphobutanoate <-> 2-Oxoglutarate + O-Phospho-4-hydroxy-L-threonine  (cytosol)
   Genes: WP_070968012.1

71. 4-Hydroxy-L-threonine synthase, EC 4.2.3.1
   H2O + O-Phospho-4-hydroxy-L-threonine -> 4-Hydroxy-L-threonine + Phosphate  (cytosol)
   Genes: WP_070969445.1

72. 4-Hydroxy-L-threonine kinase, EC 2.7.1
   4-Hydroxy-L-threonine + ATP -> ADP + H+ + O-Phospho-4-hydroxy-L-threonine  (cytosol)

73. FAD reductase, EC 1.5.1.45
   FAD + H+ + NADH -> FADH2 + NAD+  (cytosol)
   Genes: WP_070970869.1

74. Gamma-glutamylcysteine synthetase, EC 6.3.2.2
   ATP + L-Cysteine + L-Glutamate -> ADP + Gamma-L-Glutamyl-L-cysteine + H+ + Phosphate  (cytosol)
   Genes: WP_070970906.1

75. Glutathione synthetase, EC 6.3.2.3
   ATP + Gamma-L-Glutamyl-L-cysteine + Glycine -> ADP + Reduced glutathione + H+ + Phosphate  (cytosol)
   Genes: WP_083329245.1

76. Formaldehyde glutathione ligase (spontaneous), EC 4.4.1.22
   Formaldehyde + Reduced glutathione <-> Hydroxymethylglutathione  (cytosol)
   Genes: none (spontaneous)

77. Formaldehyde dehydrogenase, EC 1.1.1, 1.1.1.284
   Hydroxymethylglutathione + NAD+ <-> S-Formylglutathione + H+ + NADH  (cytosol)
   Genes: WP_070971289.1

78. S-Formylglutathione hydralase, EC 3.1.2.12
   S-Formylglutathione + H2O -> Formate + Reduced glutathione + H+  (cytosol)
   Genes: WP_070971543.1

79. Glutathione oxidoreductase, EC 1.8.1.7
   Oxidized glutathione + H+ + NADPH <-> 2 Reduced glutathione + NADP+  (cytosol)
   Genes: WP_070967360.1

80. Glutathione hydralase (periplasmic), EC 3.4.19, 3.4.19.13
   Reduced glutathione + H2O -> Cys-Gly + L-Glutamate  (periplasm)
   Genes: WP_070968019.1

81. GTP cyclohydrolase I, EC 3.5.4.16
   GTP + H2O -> 2-Amino-4-hydroxy-6-(erythro-1,2,3-trihydroxypropyl)dihydropteridine triphosphate + Formate + H+  (cytosol)
   Genes: WP_070972472.1

82. Dihydroneopterin triphosphate pyrophosphatase, EC 3.6.1.67
   2-Amino-4-hydroxy-6-(erythro-1,2,3-trihydroxypropyl)dihydropteridine triphosphate + H2O -> Dihydroneopterin monophosphate + H+ + Diphosphate  (cytosol)
   Genes: WP_070966253.1 or WP_070967066.1 or WP_070970043.1 or WP_070970331.1

83. Dihydroneopterin monophosphate dephosphorylase, EC 3.6.1.-
   Dihydroneopterin monophosphate + H2O -> Dihydroneopterin + Phosphate  (cytosol)
   Genes: WP_070966253.1 or WP_070967066.1 or WP_070970331.1

84. Dihydroneopterin aldolase reversible, EC 4.1.2.25
   Dihydroneopterin <-> 6-hydroxymethyl dihydropterin + Glycolaldehyde  (cytosol)
   Genes: WP_083329221.1

85. 6-hydroxymethyl-dihydropterin pyrophosphokinase, EC 2.7.6.3
   6-hydroxymethyl dihydropterin + ATP -> 6-hydroxymethyl-dihydropterin pyrophosphate + AMP + H+  (cytosol)
   Genes: WP_070970642.1 or WP_070970654.1

86. GTP cyclohydrolase II (25drapp), EC 3.5.4.25
   GTP + 3 H2O -> 2,5-Diamino-6-(ribosylamino)-4-(3H)-pyrimidinone 5'-phosphate + Formate + 2 H+ + Diphosphate  (cytosol)

87. Diaminohydroxyphosphoribosylaminopryrimidine deaminase (25drapp), EC 3.5.4.26
   2,5-Diamino-6-(ribosylamino)-4-(3H)-pyrimidinone 5'-phosphate + H+ + H2O -> 5-Amino-6-(5'-phosphoribosylamino)uracil + Ammonium  (cytosol)
   Genes: WP_070970250.1 or WP_070973549.1

88. 5-amino-6-(5-phosphoribosylamino)uracil reductase, EC 1.1.1.193
   5-Amino-6-(5'-phosphoribosylamino)uracil + H+ + NADPH -> 5-Amino-6-(5'-phosphoribitylamino)uracil + NADP+  (cytosol)
   Genes: WP_070970250.1 or WP_070973549.1

89. Pyrimidine phosphatase, EC 3.1.3.-
   5-Amino-6-(5'-phosphoribitylamino)uracil + H2O -> 4-(1-D-Ribitylamino)-5-aminouracil + Phosphate  (cytosol)

90. GTP diphosphokinase, EC 2.7.6.5
   ATP + GTP -> AMP + Guanosine 3'-diphosphate 5'-triphosphate + H+  (cytosol)
   Genes: WP_070969381.1

91. Guanosine-5'-triphosphate,3'-diphosphate diphosphatase, EC 3.6.1.40
   Guanosine 3'-diphosphate 5'-triphosphate + H2O -> H+ + Phosphate + Guanosine 3',5'-bis(diphosphate)  (cytosol)
   Genes: WP_099092590.1

92. Guanosine-3',5'-bis(diphosphate) 3'-diphosphatase, EC 3.1.7.2
   H2O + Guanosine 3',5'-bis(diphosphate) -> GDP + Diphosphate  (cytosol)
   Genes: WP_070973678.1

93. Hydroxymethylpyrimidine kinase (ATP), EC 2.7.1.49
   4-Amino-5-hydroxymethyl-2-methylpyrimidine + ATP -> 4-Amino-2-methyl-5-phosphomethylpyrimidine + ADP + H+  (cytosol)
   Genes: WP_070970599.1 or WP_070973742.1 or WP_083329314.1

94. Lipoyl(octanoyl) transferase
   H+ + Octanoyl-ACP (n-C8:0ACP) -> Acyl carrier protein + Octanoate (protein bound)  (cytosol)
   Genes: WP_070969952.1

95. Lipoate synthase
   [4Fe-4S] iron-sulfur cluster + 2 S-Adenosyl-L-methionine + H+ + NAD+ + Octanoate (protein bound) -> [2Fe-2S] iron-sulfur cluster + 2 5'-Deoxyadenosine + 2 Fe2+ + Lipoate (protein bound) + 2 L-Methionine + NADH  (cytosol)
   Genes: WP_070969867.1

96. Biotin synthase
   [2Fe-2S] iron-sulfur cluster + S-Adenosyl-L-methionine + Dethiobiotin -> [2Fe-1S] desulfurated iron-sulfur cluster + Biotin + 5'-Deoxyadenosine + H+ + L-Methionine  (cytosol)
   Genes: WP_070965321.1

97. SUF [2Fe-2S] regeneration
   [2Fe-1S] desulfurated iron-sulfur cluster + ATP + H2O + SufBCD scaffold complex + SufSE with bound sulfur -> ADP + 5 H+ + Phosphate + SufBCD with bound [2Fe-2S] cluster + SufSE sulfur acceptor complex  (cytosol)
   Genes: WP_070973389.1 and WP_070973395.1 and WP_070973398.1 and WP_070973400.1 and WP_070973402.1

98. SUF [2Fe-2S] Synthesis II
   ATP + FADH2 + 2 Fe2+ + H2O + SufBCD with bound [2Fe-2S] cluster + 2 SufSE with bound sulfur -> ADP + FAD + 7 H+ + Phosphate + SufBCD with two bound [2Fe-2S] clusters + 2 SufSE sulfur acceptor complex  (cytosol)

99. SUF [4Fe-4S] Reduction
   FADH2 + 2 H+ + SufBCD with two bound [2Fe-2S] clusters -> FAD + SufBCD with bound [4Fe-4S] cluster  (cytosol)
   Genes: WP_070973398.1 and WP_070973400.1 and WP_070973402.1

100. SUF [4Fe-4S] Transfer
   4 H+ + SufBCD with bound [4Fe-4S] cluster -> [4Fe-4S] iron-sulfur cluster + SufBCD scaffold complex  (cytosol)
   Genes: WP_070973393.1 and WP_070973398.1 and WP_070973400.1 and WP_070973402.1

101. Iron-sulfur cluster damage (peroxide, spontaneous)
   2 [4Fe-4S] iron-sulfur cluster + 2 H+ + Hydrogen peroxide -> 2 [3Fe-4S] damaged iron-sulfur cluster + 2 Fe3+ + 2 H2O  (cytosol)
   Genes: none (spontaneous)

102. Iron-sulfur cluster repair
   [3Fe-4S] damaged iron-sulfur cluster + Fe2+ -> [4Fe-4S] iron-sulfur cluster  (cytosol)
   Genes: WP_070964323.1

103. Fe(III) reduction
   FADH2 + 2 Fe3+ -> FAD + 2 Fe2+ + 2 H+  (cytosol)
   Genes: WP_070970869.1

104. Ferrochelatase, EC 4.99.1.1
   Fe2+ + Protoporphyrin -> 2 H+ + Protoheme  (cytosol)
   Genes: WP_070966900.1

105. Sirohydrochlorin ferrochelatase, EC 4.99.1.4
   Fe2+ + Sirohydrochlorin -> 3 H+ + Siroheme  (cytosol)
   Genes: WP_070966808.1

106. SUF Cysteine desulfuration
   L-Cysteine + SufSE sulfur acceptor complex -> L-Alanine + SufSE with bound sulfur  (cytosol)
   Genes: WP_070973389.1 and WP_070973395.1

107. SUF [2Fe-2S] Transfer
   4 H+ + SufBCD with bound [2Fe-2S] cluster -> [2Fe-2S] iron-sulfur cluster + SufBCD scaffold complex  (cytosol)
   Genes: WP_070973393.1 and WP_070973398.1 and WP_070973400.1 and WP_070973402.1

108. 3-methyl-2-oxobutanoate hydroxymethyltransferase, EC 2.1.2.11
   3-Methyl-2-oxobutanoate + H2O + 5,10-Methylenetetrahydrofolate -> 2-Dehydropantoate + 5,6,7,8-Tetrahydrofolate  (cytosol)
   Genes: WP_070970645.1

109. 2-dehydropantoate 2-reductase, EC 1.1.1.169
   2-Dehydropantoate + H+ + NADPH -> NADP+ + (R)-Pantoate  (cytosol)
   Genes: WP_070968225.1 or WP_070971486.1 or WP_083329317.1

110. NAD diphosphatase, EC 3.6.1.9
   H2O + NAD+ -> AMP + 2 H+ + NMN  (cytosol)
   Genes: WP_070967613.1 or WP_070969352.1

111. Nicotinamide-nucleotide adenylyltransferase, EC 2.7.7.18
   ATP + H+ + NMN -> NAD+ + Diphosphate  (cytosol)
   Genes: WP_070973654.1

112. NAD kinase, EC 2.7.1.23
   ATP + NAD+ -> ADP + H+ + NADP+  (cytosol)
   Genes: WP_070968701.1

113. NAD synthase (nh3), EC 6.3.1.5
   ATP + Deamino-NAD+ + Ammonium -> AMP + H+ + NAD+ + Diphosphate  (cytosol)
   Genes: WP_070970170.1

114. Naphthoate synthase, EC 4.1.3.36
   O-Succinylbenzoyl-CoA -> CoA + 1,4-Dihydroxy-2-naphthoate  (cytosol)
   Genes: WP_070968170.1 or WP_070972081.1

115. Ribosylnicotinamide kinase, EC 2.7.1.22
   ATP + N Ribosylnicotinamide C11H15N2O5 -> ADP + H+ + NMN  (cytosol)
   Genes: WP_070965136.1

116. Tyrosine lyase, EC 4.1.99.19
   S-Adenosyl-L-methionine + NADPH + L-Tyrosine -> P-Cresol + 5'-Deoxyadenosine + Dehydroglycine + H+ + L-Methionine + NADP+  (cytosol)
   Genes: WP_070972897.1

117. Coproporphyrinogen oxidase (O2 required), EC 1.3.3.3
   Coproporphyrinogen III + 2 H+ + O2 -> 2 CO2 + 2 H2O + Protoporphyrinogen IX  (cytosol)
   Genes: WP_070971902.1

118. Protoporphyrinogen oxidase (aerobic), EC 1.3.3.4
   1.5 O2 + Protoporphyrinogen IX -> 3 H2O + Protoporphyrin  (cytosol)
   Genes: WP_070966936.1 or WP_070969591.1 or WP_070970594.1

119. Oxygen Independent coproporphyrinogen-III oxidase, EC 1.3.99.22
   2 S-Adenosyl-L-methionine + Coproporphyrinogen III -> 2 CO2 + 2 5'-Deoxyadenosine + 2 L-Methionine + Protoporphyrinogen IX  (cytosol)
   Genes: WP_070970764.1 or WP_099092605.1

120. Glutamate-1-semialdehyde aminotransferase, EC 5.4.3.8
   L-Glutamate 1-semialdehyde <-> 5-Amino-4-oxopentanoate  (cytosol)
   Genes: WP_070970602.1

121. Porphobilinogen synthase, EC 4.2.1.24
   2 5-Amino-4-oxopentanoate -> H+ + 2 H2O + Porphobilinogen  (cytosol)
   Genes: WP_070972783.1

122. Hydroxymethylbilane synthase, EC 4.3.1.8
   H2O + 4 Porphobilinogen -> Hydroxymethylbilane + 4 Ammonium  (cytosol)
   Genes: WP_070970857.1

123. Uroporphyrinogen-III synthase, EC 4.2.1.75
   Hydroxymethylbilane -> H2O + Uroporphyrinogen III  (cytosol)
   Genes: WP_070970860.1

124. Uroporphyrinogen methyltransferase, EC 2.1.1.107
   2 S-Adenosyl-L-methionine + Uroporphyrinogen III -> 2 S-Adenosyl-L-homocysteine + Dihydrosirohydrochlorin + H+  (cytosol)
   Genes: WP_070966808.1 or WP_070970863.1

125. Sirohydrochlorin dehydrogenase (NAD), EC 1.3.1.76
   Dihydrosirohydrochlorin + NAD+ -> H+ + NADH + Sirohydrochlorin  (cytosol)
   Genes: WP_070966808.1

126. Uroporphyrinogen decarboxylase (uroporphyrinogen III), EC 4.1.1.37
   4 H+ + Uroporphyrinogen III -> 4 CO2 + Coproporphyrinogen III  (cytosol)
   Genes: WP_070970267.1

127. Glutamyl-tRNA reductase, EC 1.2.1.70
   L-Glutamyl-tRNA(Glu) + H+ + NADPH -> L-Glutamate 1-semialdehyde + NADP+ + TRNA (Glu)  (cytosol)
   Genes: WP_070969597.1

128. Glutamyl-tRNA synthetase, EC 6.1.1.24
   ATP + L-Glutamate + TRNA (Glu) -> AMP + L-Glutamyl-tRNA(Glu) + Diphosphate  (cytosol)
   Genes: WP_070965969.1 or WP_070970629.1

Genes: WP_070966323.1, WP_070969445.1, WP_070966035.1, WP_083329277.1, WP_070970255.1, WP_070973637.1, WP_070967018.1, WP_070973044.1, WP_070965992.1, WP_099092556.1, WP_070970250.1, WP_070973549.1, WP_070972774.1, WP_070969424.1, WP_070970881.1, WP_070970993.1, WP_070970995.1, WP_070970996.1, WP_070965321.1, WP_070969605.1, WP_070972758.1, WP_070970040.1, WP_099092601.1, WP_070971902.1, WP_070970764.1, WP_099092605.1, WP_070970247.1, WP_070970013.1, WP_070971957.1, WP_070966784.1, WP_083329221.1, WP_070973221.1, WP_070970028.1, WP_070968000.1, WP_070966253.1, WP_070967066.1, WP_070970331.1, WP_070970043.1, WP_070965506.1, WP_070968225.1, WP_070971486.1, WP_083329317.1, WP_070968542.1, WP_070970032.1, WP_070964413.1, WP_070972680.1, WP_070970869.1, WP_070971289.1, WP_070966900.1, WP_070964323.1, WP_070970209.1, WP_070972312.1, WP_070970602.1, WP_070970906.1, WP_070969597.1, WP_070965969.1, WP_070970629.1, WP_070967360.1, WP_070968019.1, WP_083329245.1, WP_070972472.1, WP_099092590.1, WP_070969381.1, WP_083329249.1, WP_070971832.1, WP_070970857.1, WP_070970599.1, WP_070973742.1, WP_083329314.1, WP_070970642.1, WP_070970654.1, WP_070967736.1, WP_070970196.1, WP_070969952.1, WP_070969867.1, WP_070971082.1, WP_070968315.1, WP_070968318.1, WP_070970884.1, WP_070970645.1, WP_070970878.1, WP_070970886.1, WP_070969588.1, WP_070967613.1, WP_070969352.1, WP_070968701.1, WP_070970170.1, WP_070973654.1, WP_070968242.1, WP_070968170.1, WP_070972081.1, WP_070970226.1, WP_070968012.1, WP_070970872.1, WP_070973039.1, WP_070970648.1, WP_070965280.1, WP_070971616.1, WP_070969392.1, WP_070972889.1, WP_070973541.1, WP_070970569.1, WP_070972783.1, WP_070972813.1, WP_070973678.1, WP_070966936.1, WP_070969591.1, WP_070970594.1, WP_070972792.1, WP_070966496.1, WP_070970244.1, WP_070973525.1, WP_070965136.1, WP_070973389.1, WP_070973395.1, WP_070973398.1, WP_070973400.1, WP_070973402.1, WP_070973393.1, WP_070971543.1, WP_070966808.1, WP_070970241.1, WP_070972664.1, WP_070972897.1, WP_070973615.1, WP_070970863.1, WP_070970860.1, WP_070970267.1